Pathway: Amino sugar and nucleotide sugar metabolism - Mycoplasmopsis cynos
KEGG pathway mcy00520
Organism: Mycoplasmopsis cynos (Prokaryotes > Bacteria > Mycoplasmatota > Mycoplasmopsis)
Projected from a reference pathway through KEGG orthologs, so not all of it need apply to this organism.
Class: Metabolism > Glycan biosynthesis and metabolism

## Reactions
alpha-D-Glucose => alpha-D-Glucose 6-phosphate. ATP + alpha-D-Glucose <=> ADP + alpha-D-Glucose 6-phosphate (R01786, EC 2.7.1.2). Catalysed by glucokinase: MCYN0066 (MCYN_0066).
D-Fructose 6-phosphate <=> D-Mannose 6-phosphate. D-Mannose 6-phosphate <=> D-Fructose 6-phosphate (R00772, EC 5.3.1.8). Catalysed by mannose-6-phosphate isomerase: MCYN0263 (MCYN_0263).
D-Glucosamine 6-phosphate => D-Fructose 6-phosphate. D-Glucosamine 6-phosphate + H2O <=> D-Fructose 6-phosphate + Ammonia (R00765, EC 3.5.99.6). Catalysed by glucosamine-6-phosphate deaminase: MCYN0222 (MCYN_0222).
N-Acetyl-D-glucosamine 6-phosphate => D-Glucosamine 6-phosphate. N-Acetyl-D-glucosamine 6-phosphate + H2O <=> D-Glucosamine 6-phosphate + Acetate (R02059, EC 3.5.1.25). Catalysed by N-acetylglucosamine-6-phosphate deacetylase: MCYN0223 (MCYN_0223).
N-Acetyl-D-glucosamine => N-Acetyl-D-glucosamine 6-phosphate. Protein N(pi)-phospho-L-histidine + N-Acetyl-D-glucosamine <=> Protein histidine + N-Acetyl-D-glucosamine 6-phosphate (R05199, EC 2.7.1.193). Catalysed by sugar PTS system EIIA component: MCYN0738 (MCYN_0738); N-acetylglucosamine PTS system EIICBA or EIICB component: MCYN0227 (MCYN_0227).
Chitobiose => N-Acetyl-D-glucosamine. Chitobiose + H2O <=> 2 N-Acetyl-D-glucosamine (R00022, EC 3.2.1.52). Catalysed by hexosaminidase: MCYN0770 (MCYN_0770), MCYN0782 (MCYN_0782), MCYN0784 (MCYN_0784).
N-Acetylmuramic acid 6-phosphate <=> N-Acetyl-D-glucosamine 6-phosphate. (R)-Lactate + N-Acetyl-D-glucosamine 6-phosphate <=> N-Acetylmuramic acid 6-phosphate + H2O (R08555, EC 4.2.1.126). Catalysed by N-acetylmuramic acid 6-phosphate etherase: MCYN0224 (MCYN_0224).
N-Acetylmuramate => N-Acetylmuramic acid 6-phosphate. N-Acetylmuramate + Protein N(pi)-phospho-L-histidine <=> N-Acetylmuramic acid 6-phosphate + Protein histidine (R08559, EC 2.7.1.192). Catalysed by sugar PTS system EIIA component: MCYN0738.
alpha-D-Glucose 6-phosphate <=> beta-D-Fructose 6-phosphate (R02740, EC 5.3.1.9). Catalysed by glucose-6-phosphate isomerase: MCYN0420 (MCYN_0420).
alpha-D-Glucose 6-phosphate <=> D-Fructose 6-phosphate (R13199, EC 5.3.1.9). Catalysed by glucose-6-phosphate isomerase: MCYN0420.
D-Glucose => alpha-D-Glucose 6-phosphate. Protein N(pi)-phospho-L-histidine + D-Glucose <=> Protein histidine + alpha-D-Glucose 6-phosphate (R02738, EC 2.7.1.199). Catalysed by sugar PTS system EIIA component: MCYN0738; glucose PTS system EIICBA or EIICB component: MCYN0130 (MCYN_0130).
